CRISPR-Cas system in Oceanidesulfovibrio marinus CS1

Genome GCF_013085545.1 (Thermodesulfobacteriota); 10 of 46 orthologous groups present.

- Cas3, CRISPR-Cas type I system-associated endonuclease/helicase Cas3 (COG1203): E8L03_RS03325 (WP_171266571.1, 886 aa), E8L03_RS15730 (WP_171267863.1, 737 aa)
- Cas2, CRISPR/Cas system-associated endoribonuclease Cas2 (COG1343): E8L03_RS15700 (WP_171267857.1, 96 aa)
- Cas4, CRISPR/Cas system-associated exonuclease Cas4, RecB family (COG1468): E8L03_RS15710 (WP_171267859.1, 218 aa)
- Cas1, CRISPR-Cas system-associated integrase Cas1 (COG1518): E8L03_RS03355 (WP_171266577.1, 303 aa), E8L03_RS15705 (WP_171267858.1, 342 aa)
- Cas5, CRISPR/Cas system-associated protein Cas5, RAMP superfamily (COG1688): E8L03_RS03345 (WP_171266575.1, 245 aa)
- Cas7, CRISPR-Cas system type I effector complex subunit Cas7,  RAMP superfamily (COG3649): E8L03_RS15715 (WP_171267860.1, 288 aa)
- Cas6e, CRISPR-Cas system endoribonuclease Cas6e, RAMP superfamily (COG5934): E8L03_RS03340 (WP_171266574.1, 390 aa)
- Cas8c, CRISPR-Cas system type I-C effector complex large subunit Cas8c (COG5941): E8L03_RS15720 (WP_171267861.1, 623 aa)
- Cas8e, CRISPR-Cas system type I-E effector complex large subunit Cas8e (COG5942): E8L03_RS03330 (WP_171266572.1, 525 aa)
- Cse2gr11, CRISPR-Cas system type I-E effector complex small subunit Cse2 (COG5949): E8L03_RS03335 (WP_171266573.1, 164 aa)
Not found in this genome: Csm5 (COG1332), Cmr4 (COG1336), Csm3 (COG1337), Cas10 (COG1353), Cmr1 (COG1367), Csm2 (COG1421), Csx1 (COG1517), Csm4 (COG1567), Cas6 (COG1583), Cmr6 (COG1604), Cmr3 (COG1769), Cas7 (COG1857), Cas3 (COG2254), Cmr5 (COG3337), Csa3 (COG3415), Cas9 (COG3513), Csm6 (COG4006), Cas4 (COG4343), Cas6a (COG5551), Cas10d (COG5930), Cas12a (COG5931), Cas3f (COG5932), Cas5f (COG5933), Cas6f (COG5935), Cas7f (COG5936), Cas8a4 (COG5937), Cas8b1 (COG5938), Cas8b2 (COG5939), Cas8b3 (COG5940), Cas8f (COG5943), Cas8g1 (COG5944), Csb1gr7 (COG5945), Csb5gr5 (COG5946), Csc1gr5 (COG5947), Csc2gr7 (COG5948), Csx10gr5 (COG5950)
